Pathway: One carbon pool by folate - Beta proteobacterium CB
KEGG pathway bprc00670
Organism: Beta proteobacterium CB (Prokaryotes > Bacteria > Betaproteobacteria > unclassified Betaproteobacteria)
The steps and any description are KEGG's general ones. This genome's genes are matched to them by orthology.
Only part of this genome's gene assignments is listed here.
Class: Metabolism > Metabolism of cofactors and vitamins

## C1-unit interconversion, prokaryotes (module M00140, partly present)
Step 1: Tetrahydrofolate <=> 5,10-Methylenetetrahydrofolate. 5,10-Methylenetetrahydrofolate + Glycine + H2O <=> Tetrahydrofolate + L-Serine (R00945, EC 2.1.2.1). Catalysed by glycine hydroxymethyltransferase: glyA (D521_0281).
Step 2: 5,10-Methylenetetrahydrofolate <=> 5,10-Methenyltetrahydrofolate. 5,10-Methylenetetrahydrofolate + NADP+ <=> 5,10-Methenyltetrahydrofolate + NADPH (R01220, EC 1.5.1.5). Catalysed by methylenetetrahydrofolate dehydrogenase (NADP+) / methenyltetrahydrofolate cyclohydrolase: D521_1039.
Step 3: 5,10-Methenyltetrahydrofolate <=> 10-Formyltetrahydrofolate. 5,10-Methenyltetrahydrofolate + H2O <=> 10-Formyltetrahydrofolate + H+ (R01655, EC 3.5.4.9). Catalysed by methylenetetrahydrofolate dehydrogenase (NADP+) / methenyltetrahydrofolate cyclohydrolase: D521_1039.
Step 4: 10-Formyltetrahydrofolate <=> Tetrahydrofolate. Reaction R00943.

## Methionine degradation (module M00035, partly present)
Step 1: L-Methionine => S-Adenosyl-L-methionine. Orthophosphate + Diphosphate + S-Adenosyl-L-methionine <=> ATP + L-Methionine + H2O (R00177, EC 2.5.1.6). Catalysed by S-adenosylmethionine synthetase: D521_2005.
Step 2: S-Adenosyl-L-methionine => S-Adenosyl-L-homocysteine. Reaction R04858.
Step 3: S-Adenosyl-L-homocysteine => L-Homocysteine. S-Adenosyl-L-homocysteine + H2O <=> Adenosine + L-Homocysteine (R00192, EC 3.13.2.1). Catalysed by adenosylhomocysteinase: D521_2004.
Step 4: L-Serine + L-Homocysteine => L-Cystathionine. Reaction R01290.

## Further reactions
  5,10-Methylenetetrahydrofolate <=> Dihydrofolate. dUMP + 5,10-Methylenetetrahydrofolate <=> Dihydrofolate + dTMP (R02101, EC 2.1.1.45). Catalysed by thymidylate synthase: thyA (D521_1446).
  Dihydrofolate <=> Tetrahydrofolate. Tetrahydrofolate + NAD+ <=> Dihydrofolate + NADH + H+ (R00936, EC 1.5.1.3). Catalysed by dihydrofolate reductase: D521_1447.
  Dihydrofolate <=> Tetrahydrofolate. Tetrahydrofolate + NADP+ <=> Dihydrofolate + NADPH + H+ (R00939, EC 1.5.1.3). Catalysed by dihydrofolate reductase: D521_1447.
  5,10-Methylenetetrahydrofolate => 5-Methyltetrahydrofolate. 5-Methyltetrahydrofolate + NAD+ <=> 5,10-Methylenetetrahydrofolate + NADH + H+ (R07168, EC 1.5.1.54). Catalysed by methylenetetrahydrofolate reductase (NADH): D521_2003.
  Folinic acid => 5,10-Methenyltetrahydrofolate. ATP + Folinic acid + H+ <=> ADP + Orthophosphate + 5,10-Methenyltetrahydrofolate (R02301, EC 6.3.3.2). Catalysed by 5-formyltetrahydrofolate cyclo-ligase: D521_2002.
  5,10-Methenyltetrahydrofolate => Tetrahydrofolate. 5'-Phosphoribosylglycinamide + 5,10-Methenyltetrahydrofolate + H2O <=> 5'-Phosphoribosyl-N-formylglycinamide + Tetrahydrofolate (R04326, EC 2.1.2.2). Catalysed by phosphoribosylglycinamide formyltransferase 1: D521_1723.
  10-Formyltetrahydrofolate => Tetrahydrofolate. 10-Formyltetrahydrofolate + H2O <=> Formate + Tetrahydrofolate (R00944, EC 3.5.1.10). Catalysed by formyltetrahydrofolate deformylase: purU (D521_0679).
  10-Formyltetrahydrofolate <=> Tetrahydrofolate. 10-Formyltetrahydrofolate + 5'-Phosphoribosylglycinamide <=> Tetrahydrofolate + 5'-Phosphoribosyl-N-formylglycinamide (R04325, EC 2.1.2.2). Catalysed by phosphoribosylglycinamide formyltransferase 1: D521_1723.
  10-Formyltetrahydrofolate <=> Tetrahydrofolate. 10-Formyltetrahydrofolate + 1-(5'-Phosphoribosyl)-5-amino-4-imidazolecarboxamide <=> Tetrahydrofolate + 1-(5'-Phosphoribosyl)-5-formamido-4-imidazolecarboxamide (R04560, EC 2.1.2.3). Catalysed by phosphoribosylaminoimidazolecarboxamide formyltransferase / IMP cyclohydrolase: purH (D521_1871).
  Folate => Tetrahydrofolate. Tetrahydrofolate + 2 NAD+ <=> Folate + 2 NADH + 2 H+ (R00937, EC 1.5.1.3). Catalysed by dihydrofolate reductase: D521_1447.
  Folate => Tetrahydrofolate. Tetrahydrofolate + 2 NADP+ <=> Folate + 2 NADPH + 2 H+ (R00940, EC 1.5.1.3). Catalysed by dihydrofolate reductase: D521_1447.
  Folate <=> Dihydrofolate. Dihydrofolate + NAD+ <=> Folate + NADH + H+ (R02235, EC 1.5.1.3). Catalysed by dihydrofolate reductase: D521_1447.
  Folate <=> Dihydrofolate. Dihydrofolate + NADP+ <=> Folate + NADPH + H+ (R02236, EC 1.5.1.3). Catalysed by dihydrofolate reductase: D521_1447.

## Other genes on the map
  D521_0848: dihydrolipoyl dehydrogenase [K00382; EC 1.8.1.4]
  D521_1034: dihydrolipoyl dehydrogenase [K00382; EC 1.8.1.4]
  D521_0026: glycine cleavage system H protein [K02437]

## Modules complete in this genome
  Tetrahydrofolate biosynthesis, GTP => THF (M00126)
